Dimethylallyl diphosphate biosynthesis in Luteimonas gilva

Class: Isoprenoid biosynthesis. Proteins placed by automatic annotation (unreviewed entries).

Sub-pathway: dimethylallyl diphosphate from (2E)-4-hydroxy-3-methylbutenyl diphosphate
Step 1 of 1: 4-hydroxy-3-methylbut-2-enyl diphosphate reductase (EC 1.17.7.4). Genes: ispH (FCE95_05225, A0A4U5JUX6)
  isopentenyl diphosphate + 2 oxidized [2Fe-2S]-[ferredoxin] + H2O = (2E)-4-hydroxy-3-methylbut-2-enyl diphosphate + 2 reduced [2Fe-2S]-[ferredoxin] + 2 H(+) [RHEA:24488]
  dimethylallyl diphosphate + 2 oxidized [2Fe-2S]-[ferredoxin] + H2O = (2E)-4-hydroxy-3-methylbut-2-enyl diphosphate + 2 reduced [2Fe-2S]-[ferredoxin] + 2 H(+) [RHEA:24825]
